One subsystem of KBase model GCF_000993805.1, a genome-scale metabolic model of Infirmifilum uzonense: 6 reactions and 2 genes.
The model file names no subsystems; reactions are grouped by the subsystem or pathway that their identifiers have in BiGG, VMH, KEGG or MetaCyc, so a group may be only a fragment of its pathway.

1. Undecaprenyl-diphospho-N-acetylmuramoyl-(N-acetylglucosamine)-L-alanyl-gamma-D-glutamyl-L-lysyl-D-alanyl-D-alanine:ammonia ligase (ADP-forming), EC 6.3.5.-
   ATP + NH3 + Undecaprenyl-diphospho-N-acetylmuramoyl-(N-acetylglucosamine)-L-alanyl-gamma-D-glutamyl-L-lysyl-D-alanyl-D-alanine → ADP + Phosphate + H+ + Undecaprenyl-diphospho-N-acetylmuramoyl-(N-acetylglucosamine)-L-alanyl-D-isoglutaminyl-L-lysyl-D-alanyl-D-alanine  (cytosol)
   Genes: MA03_RS02465

2. Undecaprenyl-diphosphate phosphohydrolase, EC 3.6.1.27
   H2O + Bactoprenyl diphosphate → Phosphate + 2 H+ + Undecaprenylphosphate  (cytosol)

3. UDPMurAc(oyl-L-Ala-D-gamma-Glu-L-Lys-D-Ala-D-Ala):undecaprenyl-phosphate phospho-N-acetylmuramoyl-pentapeptide-transferase, EC 2.7.8.13
   Undecaprenylphosphate + UDPMurAc(oyl-L-Ala-D-gamma-Glu-L-Lys-D-Ala-D-Ala) ⇌ UMP + MurAc(oyl-L-Ala-D-gamma-Glu-L-Lys-D-Ala-D-Ala)-diphospho- undecaprenol  (cytosol)
   Genes: MA03_RS07495

4. UDP-N-acetylmuramoyl-L-alanyl-gamma-D-glutamyl-meso-2,6-diaminopimeloyl-D-alanyl-D-alanine:undecaprenyl-phosphate phospho-N-acetylmuramoyl-pentapeptide-transferase, EC 2.7.8.13
   Undecaprenylphosphate + UDP-N-acetylmuramoyl-L-alanyl-D-glutamyl-6-carboxy-L-lysyl-D-alanyl- D-alanine ⇌ UMP + Undecaprenyl-diphospho-N-acetylmuramoyl-L-alanyl-D-glutamyl-meso-2-6-diaminopimeloyl-D-alanyl-D-alanine  (cytosol)
   Genes: MA03_RS07495

5. UDP-N-acetyl-D-glucosamine:undecaprenyl-diphospho-N-acetylmuramoyl-L-alanyl-gamma-D-glutamyl-meso-2,6-diaminopimeloyl-D-alanyl-D-alanine 4-beta-N-acetylglucosaminlytransferase, EC 2.4.1.227
   UDP-N-acetylglucosamine + Undecaprenyl-diphospho-N-acetylmuramoyl-L-alanyl-D-glutamyl-meso-2-6-diaminopimeloyl-D-alanyl-D-alanine → UDP + Undecaprenyl-diphospho-N-acetylmuramoyl--N-acetylglucosamine-L-ala-D-glu-meso-2-6-diaminopimeloyl-D-ala-D-ala  (cytosol)

6. Undecaprenyl-diphospho-N-acetylmuramoyl-(N-acetylglucosamine)-, EC 6.3.1.2
   ATP + NH3 + Undecaprenyl-diphospho-N-acetylmuramoyl--N-acetylglucosamine-L-ala-D-glu-meso-2-6-diaminopimeloyl-D-ala-D-ala → ADP + Phosphate + H+ + Undecaprenyl-diphospho-N-acetylmuramoyl-(N-acetylglucosamine)-L-alanyl-D-glutaminyl-meso-2,6-diaminopimeloyl-D-alanyl-D-alanine  (cytosol)
   Genes: MA03_RS02465

Subsystem: Peptidoglycan biosynthesis